L-isoleucine biosynthesis in Aestuariivirga litoralis

Class: Amino-acid biosynthesis. Proteins placed by automatic annotation (unreviewed entries).

Sub-pathway: 2-oxobutanoate from pyruvate
Step 1 of 3: (R)-citramalate synthase (EC 2.3.3.21). Genes: DK847_04390 (A0A2W2AQL2)
  pyruvate + acetyl-CoA + H2O = (3R)-citramalate + CoA + H(+) [RHEA:19045]

Sub-pathway: L-isoleucine from 2-oxobutanoate
Step 1 of 4: acetolactate synthase (EC 2.2.1.6). Genes: DK847_14970 (A0A2W2B6L7), DK847_14965 (A0A2W2C711)
  2 pyruvate + H(+) = (2S)-2-acetolactate + CO2 [RHEA:25249]
Step 2 of 4: ketol-acid reductoisomerase (NADP(+)) (EC 1.1.1.86); ketol-acid reductoisomerase [NAD(P)(+)] (EC 1.1.1.383). Genes: ilvC (DK847_14935, A0A2W2BJ79)
  (2R)-2,3-dihydroxy-3-methylbutanoate + NADP(+) = (2S)-2-acetolactate + NADPH + H(+) [RHEA:22068]
  (2R,3R)-2,3-dihydroxy-3-methylpentanoate + NADP(+) = (S)-2-ethyl-2-hydroxy-3-oxobutanoate + NADPH + H(+) [RHEA:13493]
Step 3 of 4: dihydroxy-acid dehydratase (EC 4.2.1.9). Genes: ilvD (DK847_05760, A0A2W2AW42), ilvD (DK847_01420, A0A2W2B0R6)
  (2R,3R)-2,3-dihydroxy-3-methylpentanoate = (S)-3-methyl-2-oxopentanoate + H2O [RHEA:27694]
  (2R)-2,3-dihydroxy-3-methylbutanoate = 3-methyl-2-oxobutanoate + H2O [RHEA:24809]
Step 4 of 4: branched-chain-amino-acid transaminase (EC 2.6.1.42). Genes: ilvE (DK847_00960, A0A2W2B0J4)
  L-leucine + 2-oxoglutarate = 4-methyl-2-oxopentanoate + L-glutamate [RHEA:18321]
  L-valine + 2-oxoglutarate = 3-methyl-2-oxobutanoate + L-glutamate [RHEA:24813]
  L-isoleucine + 2-oxoglutarate = (S)-3-methyl-2-oxopentanoate + L-glutamate [RHEA:24801]
